S-adenosyl-L-methionine biosynthesis in Alkalicoccus saliphilus

Class: Amino-acid biosynthesis. Proteins placed by automatic annotation (unreviewed entries).

Sub-pathway: S-adenosyl-L-methionine from L-methionine
Step 1 of 1: methionine adenosyltransferase (EC 2.5.1.6). Genes: metK (C6Y45_03755, A0A2T4U8P5)
  L-methionine + ATP + H2O = S-adenosyl-L-methionine + phosphate + diphosphate [RHEA:21080]
